L-methionine biosynthesis via salvage pathway in Geobacillus zalihae

Class: Amino-acid biosynthesis. Proteins placed by automatic annotation (unreviewed entries).

Sub-pathway: S-methyl-5-thio-alpha-D-ribose 1-phosphate from S-methyl-5'-thioadenosine (hydrolase route)
Step 1 of 2: adenosylhomocysteine nucleosidase (EC 3.2.2.9); methylthioadenosine nucleosidase (EC 3.2.2.16). Genes: mtnN (IC807_08850, A0A1V9CMX1)
  S-methyl-5'-thioadenosine + H2O = 5-(methylsulfanyl)-D-ribose + adenine [RHEA:13617]
  5'-deoxyadenosine + H2O = 5-deoxy-D-ribose + adenine [RHEA:29859]
  S-adenosyl-L-homocysteine + H2O = S-(5-deoxy-D-ribos-5-yl)-L-homocysteine + adenine [RHEA:17805]
Step 2 of 2: S-methyl-5-thioribose kinase (EC 2.7.1.100). Genes: mtnK (IC807_00515, A0A7H1RVD2)
  5-(methylsulfanyl)-D-ribose + ATP = 5-(methylsulfanyl)-alpha-D-ribose 1-phosphate + ADP + H(+) [RHEA:22312]

Sub-pathway: L-methionine from S-methyl-5-thio-alpha-D-ribose 1-phosphate
Step 1 of 6: S-methyl-5-thioribose-1-phosphate isomerase (EC 5.3.1.23). Genes: mtnA (IC807_00510, A0A7H1RVD1)
  5-(methylsulfanyl)-alpha-D-ribose 1-phosphate = 5-(methylsulfanyl)-D-ribulose 1-phosphate [RHEA:19989]
Step 2 of 6: methylthioribulose 1-phosphate dehydratase (EC 4.2.1.109). Genes: mtnB (IC807_00540, A0A7H1RVD6)
  5-(methylsulfanyl)-D-ribulose 1-phosphate = 5-methylsulfanyl-2,3-dioxopentyl phosphate + H2O [RHEA:15549]
Step 3 of 6: 2,3-diketo-5-methylthiopentyl-1-phosphate enolase (EC 5.3.2.5). Genes: mtnW (IC807_00530, A0A7H1RVD4)
  5-methylsulfanyl-2,3-dioxopentyl phosphate = 2-hydroxy-5-methylsulfanyl-3-oxopent-1-enyl phosphate [RHEA:18769]
Step 4 of 6: 2-hydroxy-3-keto-5-methylthiopentenyl-1-phosphate phosphatase (EC 3.1.3.87). Genes: mtnX (IC807_00535, A0A7H1RVD5)
  2-hydroxy-5-methylsulfanyl-3-oxopent-1-enyl phosphate + H2O = 1,2-dihydroxy-5-(methylsulfanyl)pent-1-en-3-one + phosphate [RHEA:14481]
Step 5 of 6: acireductone dioxygenase (Ni(2+)-requiring) (EC 1.13.11.53); acireductone dioxygenase (Fe(2+)-requiring) (EC 1.13.11.54). Genes: mtnD (IC807_00545, A0A7H1RVD7)
  1,2-dihydroxy-5-(methylsulfanyl)pent-1-en-3-one + O2 = 3-(methylsulfanyl)propanoate + CO + formate + 2 H(+) [RHEA:14161]
  1,2-dihydroxy-5-(methylsulfanyl)pent-1-en-3-one + O2 = 4-methylsulfanyl-2-oxobutanoate + formate + 2 H(+) [RHEA:24504]
